# Aminoacyl-tRNA biosynthesis - Phocaeicola coprophilus
KEGG pathway pcop00970
Organism: Phocaeicola coprophilus (Prokaryotes > Bacteria > Bacteroidota > Phocaeicola)
Derived from the reference map by orthology, which does not show that the pathway is active here.
Class: Genetic Information Processing > Translation

Reactions:
* L-Tyrosine => L-Tyrosyl-tRNA(Tyr). ATP + L-Tyrosine + tRNA(Tyr) <=> AMP + Diphosphate + L-Tyrosyl-tRNA(Tyr) (R02918, EC 6.1.1.1). Catalysed by tyrosyl-tRNA synthetase: I6J50_14695.
* L-Alanine => L-Alanyl-tRNA. ATP + L-Alanine + tRNA(Ala) <=> AMP + Diphosphate + L-Alanyl-tRNA (R03038, EC 6.1.1.7). Catalysed by alanyl-tRNA synthetase: alaS (I6J50_12655).
* L-Arginine => L-Arginyl-tRNA(Arg). ATP + L-Arginine + tRNA(Arg) <=> AMP + Diphosphate + L-Arginyl-tRNA(Arg) (R03646, EC 6.1.1.19). Catalysed by arginyl-tRNA synthetase: I6J50_14340.
* L-Asparagine => L-Asparaginyl-tRNA(Asn). ATP + L-Asparagine + tRNA(Asn) <=> AMP + Diphosphate + L-Asparaginyl-tRNA(Asn) (R03648, EC 6.1.1.22). Catalysed by asparaginyl-tRNA synthetase: asnS (I6J50_16930).
* L-Cysteine => L-Cysteinyl-tRNA(Cys). ATP + L-Cysteine + tRNA(Cys) <=> AMP + Diphosphate + L-Cysteinyl-tRNA(Cys) (R03650, EC 6.1.1.16). Catalysed by cysteinyl-tRNA synthetase: I6J50_15160.
* L-Glutamine => Glutaminyl-tRNA. ATP + L-Glutamine + tRNA(Gln) <=> AMP + Diphosphate + Glutaminyl-tRNA (R03652, EC 6.1.1.18). Catalysed by glutaminyl-tRNA synthetase: I6J50_08740.
* Glycine => Glycyl-tRNA(Gly). ATP + Glycine + tRNA(Gly) <=> AMP + Diphosphate + Glycyl-tRNA(Gly) (R03654, EC 6.1.1.14). Catalysed by glycyl-tRNA synthetase: I6J50_12480.
* L-Histidine => L-Histidyl-tRNA(His). ATP + L-Histidine + tRNA(His) <=> AMP + Diphosphate + L-Histidyl-tRNA(His) (R03655, EC 6.1.1.21). Catalysed by histidyl-tRNA synthetase: I6J50_00145.
* L-Isoleucine => L-Isoleucyl-tRNA(Ile). ATP + L-Isoleucine + tRNA(Ile) <=> AMP + Diphosphate + L-Isoleucyl-tRNA(Ile) (R03656, EC 6.1.1.5). Catalysed by isoleucyl-tRNA synthetase: I6J50_03985.
* L-Leucine => L-Leucyl-tRNA. ATP + L-Leucine + tRNA(Leu) <=> AMP + Diphosphate + L-Leucyl-tRNA (R03657, EC 6.1.1.4). Catalysed by leucyl-tRNA synthetase: I6J50_14595.
* L-Lysine => L-Lysyl-tRNA. ATP + L-Lysine + tRNA(Lys) <=> AMP + Diphosphate + L-Lysyl-tRNA (R03658, EC 6.1.1.6). Catalysed by lysyl-tRNA synthetase, class II: lysS (I6J50_01330).
* L-Methionine => L-Methionyl-tRNA. ATP + L-Methionine + tRNA(Met) <=> AMP + Diphosphate + L-Methionyl-tRNA (R03659, EC 6.1.1.10). Catalysed by methionyl-tRNA synthetase: metG (I6J50_15585).
* L-Methionyl-tRNA + 10-Formyltetrahydrofolate <=> Tetrahydrofolate + N-Formylmethionyl-tRNA (R03940, EC 2.1.2.9). Catalysed by methionyl-tRNA formyltransferase: I6J50_12220.
* L-Phenylalanine => L-Phenylalanyl-tRNA(Phe). ATP + L-Phenylalanine + tRNA(Phe) <=> AMP + Diphosphate + L-Phenylalanyl-tRNA(Phe) (R03660, EC 6.1.1.20). Catalysed by phenylalanyl-tRNA synthetase alpha chain: pheS (I6J50_01590); phenylalanyl-tRNA synthetase beta chain: I6J50_03965.
* L-Proline => L-Prolyl-tRNA(Pro). ATP + L-Proline + tRNA(Pro) <=> AMP + Diphosphate + L-Prolyl-tRNA(Pro) (R03661, EC 6.1.1.15). Catalysed by prolyl-tRNA synthetase: I6J50_06415.
* L-Serine => L-Seryl-tRNA(Ser). ATP + L-Serine + tRNA(Ser) <=> AMP + Diphosphate + L-Seryl-tRNA(Ser) (R03662, EC 6.1.1.11). Catalysed by seryl-tRNA synthetase: serS (I6J50_03435).
* L-Threonine => L-Threonyl-tRNA(Thr). ATP + L-Threonine + tRNA(Thr) <=> AMP + Diphosphate + L-Threonyl-tRNA(Thr) (R03663, EC 6.1.1.3). Catalysed by threonyl-tRNA synthetase: thrS (I6J50_08465).
* L-Tryptophan => L-Tryptophanyl-tRNA(Trp). ATP + L-Tryptophan + tRNA(Trp) <=> AMP + Diphosphate + L-Tryptophanyl-tRNA(Trp) (R03664, EC 6.1.1.2). Catalysed by tryptophanyl-tRNA synthetase: trpS (I6J50_12995).
* L-Valine => L-Valyl-tRNA(Val). ATP + L-Valine + tRNA(Val) <=> AMP + Diphosphate + L-Valyl-tRNA(Val) (R03665, EC 6.1.1.9). Catalysed by valyl-tRNA synthetase: I6J50_09445.
* L-Aspartate => L-Aspartyl-tRNA(Asp). tRNA(Asp) + L-Aspartate + ATP <=> L-Aspartyl-tRNA(Asp) + Diphosphate + AMP (R05577, EC 6.1.1.12). Catalysed by aspartyl-tRNA synthetase: aspS (I6J50_07365).
* L-Glutamate => L-Glutamyl-tRNA(Glu). tRNA(Glu) + L-Glutamate + ATP <=> L-Glutamyl-tRNA(Glu) + Diphosphate + AMP (R05578, EC 6.1.1.17). Catalysed by glutamyl-tRNA synthetase: I6J50_14205.
* L-Serine => L-Seryl-tRNA(Sec). ATP + L-Serine + tRNA(Sec) <=> AMP + Diphosphate + L-Seryl-tRNA(Sec) (R08218, EC 6.1.1.11). Catalysed by seryl-tRNA synthetase: serS.

Other genes on the map:
* I6J50_00605: tRNA-Ala [K14218]
* I6J50_02825: tRNA-Ala [K14218]
* I6J50_03300: tRNA-Ala [K14218]
* I6J50_12300: tRNA-Ala [K14218]
* I6J50_12545: tRNA-Ala [K14218]
* I6J50_13140: tRNA-Ala [K14218]
* I6J50_13625: tRNA-Ala [K14218]
* I6J50_14855: tRNA-Ala [K14218]
* I6J50_01145: tRNA-Arg [K14219]
* I6J50_06275: tRNA-Arg [K14219]
* I6J50_06280: tRNA-Arg [K14219]
* I6J50_06285: tRNA-Arg [K14219]
* I6J50_06290: tRNA-Arg [K14219]
* I6J50_08795: tRNA-Arg [K14219]
* I6J50_08800: tRNA-Arg [K14219]
* I6J50_14385: tRNA-Arg [K14219]
* I6J50_16405: tRNA-Asn [K14220]
* I6J50_16410: tRNA-Asn [K14220]
* I6J50_16415: tRNA-Asn [K14220]
* I6J50_03600: tRNA-Asp [K14221]
* I6J50_04115: tRNA-Asp [K14221]
* I6J50_14795: tRNA-Asp [K14221]
* I6J50_08890: tRNA-Cys [K14222]
* I6J50_08895: tRNA-Cys [K14222]
* I6J50_12585: tRNA-Gln [K14223]
* I6J50_12590: tRNA-Gln [K14223]
* I6J50_14750: tRNA-Gln [K14223]
* I6J50_02980: tRNA-Glu [K14224]
* I6J50_02985: tRNA-Glu [K14224]
* I6J50_04730: tRNA-Glu [K14224]
* I6J50_13350: tRNA-Glu [K14224]
* I6J50_05935: tRNA-Gly [K14225]
* I6J50_09005: tRNA-Gly [K14225]
* I6J50_09015: tRNA-Gly [K14225]
* I6J50_09025: tRNA-Gly [K14225]
* I6J50_09040: tRNA-Gly [K14225]
* I6J50_09240: tRNA-Gly [K14225]
* I6J50_09250: tRNA-Gly [K14225]
* I6J50_14160: tRNA-Gly [K14225]
* I6J50_16325: tRNA-Gly [K14225]
* I6J50_10315: tRNA-His [K14226]
* I6J50_10320: tRNA-His [K14226]
* I6J50_00600: tRNA-Ile [K14227]
* I6J50_03295: tRNA-Ile [K14227]
* I6J50_12305: tRNA-Ile [K14227]
* I6J50_12550: tRNA-Ile [K14227]
* I6J50_13145: tRNA-Ile [K14227]
* I6J50_13630: tRNA-Ile [K14227]
* I6J50_14850: tRNA-Ile [K14227]
* I6J50_09010: tRNA-Leu [K14228]
* I6J50_09020: tRNA-Leu [K14228]
* I6J50_09030: tRNA-Leu [K14228]
* I6J50_09035: tRNA-Leu [K14228]
* I6J50_12505: tRNA-Leu [K14228]
* I6J50_13825: tRNA-Leu [K14228]
* I6J50_13845: tRNA-Leu [K14228]
* I6J50_16320: tRNA-Leu [K14228]
* I6J50_00455: tRNA-Lys [K14229]
* I6J50_05800: tRNA-Lys [K14229]
* I6J50_05805: tRNA-Lys [K14229]
* I6J50_08900: tRNA-Lys [K14229]
* I6J50_12875: tRNA-Lys [K14229]
* I6J50_11625: tRNA-Met [K14230]
* I6J50_11630: tRNA-Met [K14230]
* I6J50_12935: tRNA-Met [K14230]
* I6J50_12940: tRNA-Met [K14230]
* I6J50_14250: tRNA-Ile [K14230]
* I6J50_13180: tRNA-Phe [K14231]
* I6J50_13510: tRNA-Phe [K14231]
* I6J50_07055: tRNA-Pro [K14232]
* I6J50_07060: tRNA-Pro [K14232]
* I6J50_12580: tRNA-Pro [K14232]
* I6J50_13505: tRNA-Pro [K14232]
* I6J50_00075: tRNA-Ser [K14233]
* I6J50_01570: tRNA-Ser [K14233]
* I6J50_02940: tRNA-Ser [K14233]
* I6J50_04725: tRNA-Ser [K14233]
* I6J50_04735: tRNA-Ser [K14233]
* I6J50_13655: tRNA-Ser [K14233]
* I6J50_09145: tRNA-Thr [K14234]
* I6J50_09390: tRNA-Thr [K14234]
* I6J50_14155: tRNA-Thr [K14234]
* I6J50_14170: tRNA-Thr [K14234]
* I6J50_01530: tRNA-Trp [K14235]
* I6J50_14145: tRNA-Trp [K14235]
* I6J50_09235: tRNA-Tyr [K14236]
* I6J50_09245: tRNA-Tyr [K14236]
* I6J50_14165: tRNA-Tyr [K14236]
* I6J50_12965: tRNA-Val [K14237]
* I6J50_12970: tRNA-Val [K14237]
* I6J50_12975: tRNA-Val [K14237]
* I6J50_12980: tRNA-Val [K14237]
